# Folate transport and metabolism - Mucilaginibacter xinganensis
KEGG pathway muc04981
Organism: Mucilaginibacter xinganensis (Prokaryotes > Bacteria > Bacteroidota > Mucilaginibacter)
Derived from the reference map by orthology, which does not show that the pathway is active here.
Class: Organismal Systems > Digestive system

Genes:
  MuYL_1866: dihydrofolate reductase [K00287; EC 1.5.1.3]
  MuYL_3617: methionine synthase (B12-dependent) [K00548; EC 2.1.1.13]
  MuYL_1869: thymidylate synthase [K00560; EC 2.1.1.45]
  MuYL_4168: serine hydroxymethyltransferase [K00600; EC 2.1.2.1]
